Flp/Tad pili in Dichelobacter nodosus VCS1703A

Genome GCF_000015345.1 (Gammaproteobacteria); 1 of 12 orthologous groups present.

- TadD, Flp/Tad pilus assembly pilotin TadD, contains TPR repeats (COG5010): DNO_RS01400 (WP_012030633.1, 187 aa)
Not found in this genome: CpaA (COG4960), CpaB (COG3745), CpaC (COG4964), CpaE (COG4963), CpaF (COG4962), Flp (COG3847), RcpB (COG6008), TadB (COG4965), TadC (COG2064), TadE (COG4961), TadF (COG6007)
